L-arginine biosynthesis in Poecilia formosa

Class: Amino-acid biosynthesis. Proteins placed by automatic annotation (unreviewed entries).

Sub-pathway: L-arginine from L-ornithine and carbamoyl phosphate
Step 2 of 3: argininosuccinate synthase (EC 6.3.4.5). Genes: ENSPFOG00000019843.1 (A0A087YPL7)
  L-citrulline + L-aspartate + ATP = 2-(N(omega)-L-arginino)succinate + AMP + diphosphate + H(+) [RHEA:10932]
